One subsystem of EMBL GEMs Asticcacaulis biprosthecum C19, a genome-scale metabolic model of Asticcacaulis biprosthecum C19: 3 reactions.
The model file names no subsystems; reactions are grouped by the subsystem or pathway that their identifiers have in BiGG, VMH, KEGG or MetaCyc, so a group may be only a fragment of its pathway.

1. Benzoylsuccinyl-CoA thiolase
   Coenzyme A + 4 H+ + O-Succinylbenzoyl-CoA ⇌ Succinyl-CoA + Benzoyl-CoA  (cytosol)

2. Succinyl:benzoate CoA transferase
   4 H+ + Succinyl-CoA + Benzoate ⇌ Succinate + Benzoyl-CoA  (cytosol)

3. P-cresol transport vis diffusion (extra-organism to periplasm)
   P-Cresol [periplasm] ⇌ P-Cresol [extracellular space]

Subsystem: Aromatic Compound degradation